MapMan bin: Vesicle trafficking > post-Golgi trafficking > vesicle tethering > HOPS/CORVET tethering complexes
Species: Panicum hallii
Database: MapMan bin assignment (PLAZA 5.0)
Identifier: 22.3.4.9
Parent bin: Vesicle trafficking > post-Golgi trafficking > vesicle tethering
Child terms with annotated genes: Vesicle trafficking > post-Golgi trafficking > vesicle tethering > HOPS/CORVET tethering complexes > component VPS11 (2); Vesicle trafficking > post-Golgi trafficking > vesicle tethering > HOPS/CORVET tethering complexes > component VPS16/VCL1 (1); Vesicle trafficking > post-Golgi trafficking > vesicle tethering > HOPS/CORVET tethering complexes > component VPS18 (1); Vesicle trafficking > post-Golgi trafficking > vesicle tethering > HOPS/CORVET tethering complexes > component VPS33 (2); Vesicle trafficking > post-Golgi trafficking > vesicle tethering > HOPS/CORVET tethering complexes > HOPS-specific component VPS39 (1); Vesicle trafficking > post-Golgi trafficking > vesicle tethering > HOPS/CORVET tethering complexes > HOPS-specific component VPS41/VAM2 (1); Vesicle trafficking > post-Golgi trafficking > vesicle tethering > HOPS/CORVET tethering complexes > CORVET-specific component VPS3 (1); Vesicle trafficking > post-Golgi trafficking > vesicle tethering > HOPS/CORVET tethering complexes > CORVET-specific component VPS8 (1)

Vesicle trafficking > post-Golgi trafficking > vesicle tethering > HOPS/CORVET tethering complexes > component VPS11 (2):
- Pahal.7G120400
- Pahal.3G249500

Vesicle trafficking > post-Golgi trafficking > vesicle tethering > HOPS/CORVET tethering complexes > component VPS16/VCL1 (1):
- Pahal.5G214800

Vesicle trafficking > post-Golgi trafficking > vesicle tethering > HOPS/CORVET tethering complexes > component VPS18 (1):
- Pahal.6G054900

Vesicle trafficking > post-Golgi trafficking > vesicle tethering > HOPS/CORVET tethering complexes > component VPS33 (2):
Pahal.3G162500, Pahal.2G165800

Vesicle trafficking > post-Golgi trafficking > vesicle tethering > HOPS/CORVET tethering complexes > HOPS-specific component VPS39 (1):
- Pahal.9G113000

Vesicle trafficking > post-Golgi trafficking > vesicle tethering > HOPS/CORVET tethering complexes > HOPS-specific component VPS41/VAM2 (1):
Pahal.7G335100

Vesicle trafficking > post-Golgi trafficking > vesicle tethering > HOPS/CORVET tethering complexes > CORVET-specific component VPS3 (1):
Pahal.3G084400

Vesicle trafficking > post-Golgi trafficking > vesicle tethering > HOPS/CORVET tethering complexes > CORVET-specific component VPS8 (1):
Pahal.1G020000
